Organism: Pseudonocardia alni. Proteins placed by automatic annotation (unreviewed entries).

Sub-pathway: AMP from IMP
Step 1 of 2: adenylosuccinate synthase (EC 6.3.4.4). Genes: purA (HDA37_003255, A0A852W3H0)
  IMP + L-aspartate + GTP = N(6)-(1,2-dicarboxyethyl)-AMP + GDP + phosphate + 2 H(+) [RHEA:15753]
Step 2 of 2: adenylosuccinate lyase (EC 4.3.2.2). Genes: HDA37_002691 (A0A852W959)
  (2S)-2-[5-amino-1-(5-phospho-beta-D-ribosyl)imidazole-4-carboxamido]succinate = 5-amino-1-(5-phospho-beta-D-ribosyl)imidazole-4-carboxamide + fumarate [RHEA:23920]
  N(6)-(1,2-dicarboxyethyl)-AMP = fumarate + AMP [RHEA:16853]

Pathway: AMP biosynthesis via de novo pathway (purine metabolism) in Pseudonocardia alni.
